Regulon: Traes_4AS_48979CBE1 targets (part 9 of 10)
Species: Triticum aestivum
Database: PlantRegMap

Genes with the motif in their promoter, continued:
Traes_5BL_6CA886867, Traes_6AS_BBF3A134B, Traes_6DL_0270B3212, Traes_5AS_56848DE4A, Traes_2BS_6C75DDFE1, Traes_2BL_1721D8372, Traes_1AL_C62D86AA8, Traes_5BS_C8CC4CAE0, Traes_2DL_DF7CC3B90, Traes_2AS_0CA29A19C, Traes_6BL_D9F3AF4C9, Traes_1DL_458292839, Traes_4AL_291072FA8, Traes_5DL_045743720, Traes_4DL_B1C234DED, TRAES3BF086300010CFD_g, Traes_6AL_3A9CFCA56, Traes_2DS_A230B58ED, Traes_4AL_0F27C08FE, Traes_5BL_3EF8CA5D2, Traes_5AL_315285EFC, Traes_6BL_B2DD35784, Traes_1BS_304571EEC, TRAES3BF010400240CFD_g, Traes_1AL_53F3380AF,
Traes_5DL_076228B2B, Traes_6AL_677FC7EEE, Traes_4AL_350F24589, Traes_5AL_12422FF14, Traes_1DS_7BED2191F, Traes_2DL_BE754F0C1, Traes_2BS_97934559D, Traes_4DL_3D9786B06, Traes_1AL_93E07A334, Traes_7BS_95333C551, Traes_2AL_C1C6492B3, Traes_3DL_B1E3D279A, Traes_7AL_C0D018B9D, Traes_3B_9671AA35F, Traes_6DS_AC492645C, Traes_5AS_A29B02B1F, Traes_5BL_1FF2CCDFB, Traes_7BL_530E9D7561, TRAES3BF083000090CFD_g, Traes_5BL_2A85E0C6C, Traes_7DS_32DFD8F61, Traes_3AS_E0B5795B9, Traes_7AS_6FD40BD6F1, Traes_1BL_7A2DD3BC1, Traes_4DS_5A9528945,
Traes_3AS_E72968C71, TRAES3BF062000010CFD_g, Traes_1DS_E50CDDF05, Traes_1BL_DF8115355, Traes_7BL_6179443CC, Traes_1BL_5796ED3B1, Traes_2BS_6762A1AAE, Traes_6DL_75468CCAB, Traes_4AL_DEBD59C0C, Traes_4AL_B252CB2F2, Traes_1BS_D3E61FF03, Traes_3DS_DFE7EE5E8, Traes_1BL_CB359046A, Traes_2DS_F7D244C5A, EPlTAEG00000006616, Traes_1BS_D837C1ADC, TRAES3BF110400090CFD_g, Traes_6AL_5FB2958E8, Traes_5BL_6BA3078D9, Traes_5AS_2BDDAC590, Traes_5DL_DA19E2C89, Traes_1BS_8FCDA2C41, Traes_2BL_C3A63C72F1, TRAES3BF096900030CFD_g, Traes_1BS_484C586DD,
Traes_6DL_A388706AB, TRAES3BF004200020CFD_g, Traes_2AL_C2E96D8E0, Traes_4AL_6D0CB768A, TRAES3BF059300020CFD_g, Traes_3DL_601A354A0, Traes_2BS_ED3652A2E, Traes_2BS_AABC82444, Traes_5BL_4FED4BFA9, Traes_4BL_D4491E3AB, Traes_5BL_BF60CBEDA, TRAES3BF092700090CFD_g, Traes_2BL_9296C5AAD, Traes_2AS_CFDB70145, Traes_6DS_00BE14814, Traes_4AL_826BDEABF, Traes_5BL_F24FCFA121, EPlTAEG00000008016, Traes_6BS_89A33174B, Traes_3DS_F407A7F88, Traes_2AS_DAA2D9C36, Traes_3AL_31E49AA0F, Traes_5BS_2C00B0492, Traes_4AS_245D85DEA, Traes_1DL_6673E0949,
Traes_1DS_BBF64CE87, TRAES3BF039300220CFD_g, Traes_1AL_B232BFA65, EPlTAEG00000002507, EPlTAEG00000003769, Traes_2AS_2B7B29C05, Traes_2BS_263869C54, Traes_4DL_8C5C9A2DC, Traes_4BL_155D927E3, Traes_5BL_9A27C4A75, TRAES3BF066900070CFD_g, Traes_3AS_1D4DD7451, EPlTAEG00000009694, Traes_1DL_B58DD7FCC, Traes_1DS_D0075B3DA, TRAES3BF061500090CFD_g, Traes_7AL_E94CB88E0, TRAES3BF056800100CFD_g, Traes_3DS_5D934B1CE, Traes_5DL_3E77D28A6, TRAES3BF071500010CFD_g, Traes_1DS_3B91A8AF9, Traes_5BL_4B68B4F48, Traes_2AL_F3CC1DBD3, Traes_7DL_EFC5E2EDB,
Traes_6DS_7A1EB4B66, Traes_7BL_F5F8999DD, TRAES3BF086700050CFD_g, EPlTAEG00000007833, Traes_2BL_A94143EB8, TRAES3BF073700090CFD_g, Traes_4AS_E4294BADC, Traes_4AL_1742DD439, Traes_4BS_B5519C4BF, Traes_4AL_FE9BD9C47, Traes_5DL_B0059747E, Traes_5DL_C3AE031ED, Traes_2DS_3FBE75B45, Traes_5BL_A4A9EDA2E, Traes_7BS_B415C3CF2, Traes_2AL_2B3098CB6, Traes_2DL_67F1183B2, Traes_1BL_84BDA885F, Traes_4DS_95156451B, TRAES3BF026400110CFD_g, Traes_6DS_DD234B116, Traes_4DS_897D0A9DB, Traes_4DL_31D6228F5, Traes_5AL_EDF2DD187, Traes_2AL_F56A10D11,
Traes_4DS_2A5B4C4C4, Traes_4BL_401D6012A, Traes_5BL_D84DCBB4A, Traes_7AS_502F489FC, Traes_2AS_5860FE0D7, Traes_2BS_59C985126, Traes_2DL_247DDC7AE, Traes_3AS_656018D6F, TRAES3BF010800090CFD_g, Traes_6DS_43480CA8F, Traes_5BL_42BEB52D1, TRAES3BF046700030CFD_g, Traes_2BS_F5283031D, Traes_7DL_31110102C, Traes_1DS_C2EFEFBB9, Traes_2AL_689367A23, Traes_1DS_9572A5433, Traes_7DL_B446D4CC6, Traes_7DL_7AE69C1ED, Traes_3AS_CB2434231, Traes_7DS_1683F0E99, Traes_3DL_0999C8DF4, TRAES3BF035900010CFD_g, Traes_1BL_F2E014D47, Traes_3AL_5A5F12740,
Traes_4AL_E5F012054, TRAES3BF052800010CFD_g, Traes_5DL_E1F6728A9, Traes_2DS_4A3C77BC3, Traes_6AS_9AC3A8369, Traes_2AL_550FAE185, Traes_1DL_1A7236B5B, Traes_6AL_93AC615D8, EPlTAEG00000002103, Traes_1AL_F0688BFDE, Traes_1BS_4292147BD, Traes_6AL_4281F4E36, Traes_2AL_CD7087A98, Traes_3DL_E441F14E3, Traes_6BS_A0D0A76CD, Traes_6AS_BBC0D12B8, EPlTAEG00000006192, Traes_5DL_AB2DC15EC, Traes_6BS_64BFB1CE6, TRAES3BF146000040CFD_g, Traes_4BL_89CE41009, Traes_5DL_73CE92096, Traes_6BL_8AAA3EBB3, Traes_4DL_49C49BF3F, TRAES3BF092000010CFD_g,
Traes_6DL_BFF2173C8, EPlTAEG00000003345, Traes_4BL_2A5EEB7DE, Traes_7DL_9026A429E, Traes_1BS_3E4052CF2, EPlTAEG00000006941, TRAES3BF020100090CFD_g, Traes_2BS_A2CCC6F7E, EPlTAEG00000001218, Traes_5DL_4A58373C1, Traes_4AS_0194CD713, Traes_4AL_5AA1DFD55, Traes_6BS_5DFA1C941, Traes_2BS_D9C26DC9C, EPlTAEG00000005212, Traes_6DS_DB4F4A395, Traes_6BS_5E99BAA36, Traes_6DL_F93CD32E9, Traes_5AS_68B314EEC, Traes_6AL_86D5CB0E6, Traes_1AL_5C1CB556A, EPlTAEG00000007603, Traes_6BL_27FC24A82, Traes_4DS_45749D7DD, Traes_5BL_918FE261E,
Traes_6DS_E43F14117, Traes_1AL_16830BB46, Traes_6BL_48979D7AF, EPlTAEG00000001307, Traes_1BS_6F2CC2850, EPlTAEG00000007250, Traes_5AL_44362F3EE, Traes_5DL_A7FCD0B7A, Traes_1AL_8469289D7, Traes_2BL_5DC21F3CD, Traes_1BL_6B3E22639, Traes_2BL_A3C90B54E, Traes_2AL_F5ECBE772, Traes_5BL_1BB35DC30, Traes_2DL_7A8F60286, Traes_7DL_CAF83263E, EPlTAEG00000004264, Traes_5BS_3DF421CE4, Traes_2DS_3569AEDFB, TRAES3BF076300040CFD_g, Traes_6AL_1AA3354BA, Traes_3AS_97F6DDED0, Traes_6DS_93C7DA226, Traes_4BL_96686D10D, Traes_4DL_4E03BAD65,
TRAES3BF044400060CFD_g, Traes_3AS_8C23B7D7F, Traes_5DL_7393C4E1E, Traes_2BS_96BDA5D90, Traes_1AS_9A7108A27, Traes_5DL_47448F729, Traes_4BL_3DEB2B17A, TRAES3BF069700040CFD_g, TRAES3BF117100160CFD_g, Traes_5BL_44269969B, Traes_2AL_EA60A06AC, Traes_1BL_8E0A59D30, Traes_2BL_D0CB4E609, Traes_5BL_B098BF807, Traes_4BL_04753421E, Traes_5DL_00B7CEF69, EPlTAEG00000007423, Traes_2AL_CC61C523A, Traes_2BS_CC6686C54, Traes_2BL_63886F97C, TRAES3BF020500020CFD_g, Traes_2DS_9CAAFC49D, Traes_2DS_A70A40F38, Traes_1AS_33CA6056F, Traes_6AL_DF66C56B1,
Traes_4AS_04E4A0063, Traes_1DS_094F47A09, Traes_5DL_27DFF64C6, Traes_5DL_ACC3B2647, Traes_5BL_09B872003, Traes_7BL_EDE0B195F, Traes_4AL_42EF20367, Traes_6AS_E389F9553, Traes_2AL_355866D00, Traes_4BL_72EEBA4B0, Traes_4AS_5C12E744E, Traes_2BS_65C9C0F08, TRAES3BF003500010CFD_g, Traes_4BS_09DB6752D, Traes_6AL_5402FD7E4, Traes_1BS_30DE427D5, Traes_7DL_27519AB2B, Traes_4AS_0D40CC199, Traes_5BL_7B45B85A1, Traes_2BL_F2D9B274E, Traes_7DS_BB0ADF07C, Traes_1AL_1EB3BBACE, Traes_7AL_92D8F28E9, Traes_4BS_AFE01397D, Traes_4DS_7F3D9E4D9,
Traes_1BL_301FB6705, Traes_1BS_93E9C2060, Traes_4DL_8EBE98D02, Traes_2BS_94E3A491E1, Traes_3DL_5A99ADB9E, Traes_1AL_E502BE30B, Traes_2AL_BDB901A49, Traes_5AL_B28A9BCBC, Traes_5BL_E5D83D6BB, Traes_4BS_8C4CE6CA0, Traes_5AL_C4190AE14, Traes_6BS_4422D6A50, Traes_7AL_353A69D0F, EPlTAEG00000007671, Traes_5BL_3CEA3D2B4, Traes_1AL_CC827E5C6, EPlTAEG00000008296, Traes_2DL_B381A5370, Traes_3DL_22E0C427D, Traes_2AL_F0C4759EC, TRAES3BF182900010CFD_g, Traes_4DS_C1AA363F7, Traes_2AL_D647E23C6, Traes_1DL_07672A883, Traes_4DS_6AB5F1216,
Traes_2BS_31BB97552, Traes_2DL_FC9F0FF61, Traes_3AS_E5468D083, Traes_3DL_29DD6E0F6, TRAES3BF090400030CFD_g, Traes_4BL_D0075B3DA, Traes_2BL_DCAB32D3D, Traes_4BL_72AC318FB, Traes_1AL_34A811C52, Traes_6DL_F5534777D, Traes_3AL_09042FCEC, TRAES3BF107400010CFD_g, Traes_4DL_AE039EE10, TRAES3BF045500210CFD_g, Traes_1BL_80739998F, TRAES3BF007300050CFD_g, Traes_4AS_B7B6394B1, Traes_1BS_527ED00B9, Traes_1AS_7D2AE9697, Traes_4BS_AA2A90D2F, Traes_2AL_A0AFAC287, Traes_7AL_12B79D25B, Traes_4BS_8B1CC4B8C, Traes_1AS_2DC7C06F6, TRAES3BF098800150CFD_g,
Traes_1BS_134F38097, Traes_2BS_7D1E0C8FE, Traes_1BL_7DF4DFB16, Traes_2AL_7AAD9B6EF, Traes_1AS_66E239687, Traes_5BL_4307AD540, EPlTAEG00000003061, Traes_5DS_248A474A1, Traes_5AL_278B5C166, Traes_6BS_348308070, TRAES3BF020300100CFD_g, Traes_4BS_6A4AC84DB, TRAES3BF070400010CFD_g, Traes_1DS_345BE46D4, EPlTAEG00000007106, TRAES3BF092600050CFD_g, Traes_4AS_70DF607CC, Traes_7AL_A647529F4, Traes_2AS_1437F6A1B, Traes_7BL_979C4A803, Traes_1BL_6B21370DA, Traes_4AL_510883C9E, Traes_7AL_8AE463992, Traes_1BS_12D5D1394, Traes_1DS_B212BEF3B1,
EPlTAEG00000005468, Traes_1BS_BD86C90A7, Traes_2BL_A424DBD73, Traes_6DL_EAE6E3AC1, Traes_5DS_06D6F4DAA, TRAES3BF053100160CFD_g, TRAES3BF042100130CFD_g, Traes_1BL_6DCCDFA8F, Traes_1AL_1EE297361, Traes_2DS_FF9614A8B, EPlTAEG00000009587, Traes_5DL_0E369E1FC, TRAES3BF090000020CFD_g, Traes_1AS_62729A31C, EPlTAEG00000002486, Traes_7AL_C8548A225, EPlTAEG00000003261, EPlTAEG00000008789, Traes_2AL_05ECC440C, Traes_4DS_0B314A876, Traes_7AL_EEB8BBB6B, Traes_2DL_DDC687E7F, Traes_5DL_53DFA028D, TRAES3BF003800010CFD_g, Traes_5DL_AA55FBE2C,
EPlTAEG00000001131, EPlTAEG00000010038, Traes_4AL_C9430F2A2, EPlTAEG00000001379, TRAES3BF041000090CFD_g, Traes_4BL_B58E39F87, Traes_6DS_48337A953, Traes_7BL_263AE27EC, Traes_7AS_10300DA90, EPlTAEG00000008187, Traes_4BS_07991BDEB, Traes_3AL_35CA14632, Traes_6AL_3C54FC349, Traes_5DL_E14BCAA46, Traes_2BL_CAF46CC5B, Traes_7DL_8C06C3DAF, Traes_1DS_A5C76A64A, Traes_3AL_314D5C929, Traes_6DL_A09DB479A, Traes_2AL_EA6166539, Traes_5DL_E743F60DF, Traes_7DL_8146A9A21, Traes_5BL_78F1AF153, Traes_6DS_573CAD5E0, Traes_4AL_97514210E,
TRAES3BF106100010CFD_g, TRAES3BF171500080CFD_g, Traes_3AS_62EE5D4A4, Traes_2AS_0F69D7AF1, Traes_6BS_B7598F2A2, Traes_3DL_D974C29D0, Traes_7DS_1D74598FD, Traes_2BS_767B37F84, Traes_1DL_B4C48740B, Traes_7BL_ED72ADA54, Traes_7AL_076AA8AB8, Traes_7DL_78C965EF5, Traes_1BL_1AFCFB050, Traes_7DL_015FBEE0C, Traes_2BL_DE27FF7DC, Traes_1BS_9026A429E, Traes_4AL_017BD682A, Traes_6DS_1DEB9EA6F, TRAES3BF094400050CFD_g, Traes_5DL_B5B3C9976, TRAES3BF052700320CFD_g, TRAES3BF082800160CFD_g, Traes_6AL_1F82AA714, Traes_1BL_A7ACBE825, TRAES3BF072400270CFD_g,
Traes_3B_AACA397F7, Traes_7BS_0B1F58B15, Traes_5DS_268147383, Traes_2BL_4E4B55DC2, Traes_2DL_6796FE975, Traes_5DL_167F3C3CA, Traes_3AL_BC92FD650, Traes_5AL_0BA5A3374, Traes_4BS_735FABFEE, Traes_6DS_BBF9D74E5, Traes_5AL_7B7ED105F, Traes_1BL_49F8F7A44, TRAES3BF069700020CFD_g, Traes_1AS_898DFB661, Traes_7DS_04F16455B, Traes_3DL_04753421E, Traes_1DS_71F97A9CF, Traes_7AL_D7686F2CF, TRAES3BF011100040CFD_g, Traes_7DS_1D4E52BA5, Traes_5BL_6EA266CF7, Traes_1BS_6FEB6D656, TRAES3BF079100050CFD_g, Traes_3AS_9CB9425D81, Traes_5BL_65826E1A1,
Traes_5BS_3B409615C, TRAES3BF031200010CFD_g, Traes_7DL_A6474D4D5, Traes_6DL_368664EA1, Traes_7BL_44EEFD70D, Traes_1AL_EE24C4B81, Traes_5DL_053A5C4F4, Traes_6AS_DC8630FF3, Traes_1BS_15C828137, Traes_4AL_D288B9954, Traes_7DL_F8DAE8354, Traes_4BS_E6A1E95AC, Traes_5DL_920042F5F, Traes_2BL_4CF076AAB, Traes_3AL_42877C7A1, Traes_2AS_E3050D198, TRAES3BF038400040CFD_g, Traes_4AL_76CB2DE24, Traes_2DS_B82D8645A, TRAES3BF007300140CFD_TG, Traes_4AL_19C645FBD, Traes_2DS_AB9474ABB, EPlTAEG00000004808, EPlTAEG00000009177, Traes_5BL_F33A999E9,
Traes_1AL_AEF271B2B, Traes_5DL_FA626A188, Traes_1AL_05881352A, Traes_4AL_53FFE6D9F, Traes_5DL_6AB44B491, Traes_7DS_2B4611863, Traes_7AS_F69BFB93E, Traes_5DL_398615728, Traes_2AS_6A8726CC5, EPlTAEG00000010024, Traes_6DL_F9846B8D1, Traes_1DL_AC2B00E5A, TRAES3BF085800020CFD_g, Traes_3DS_C64946054, Traes_4BL_760B2B3C8, Traes_7DL_442A5707A, Traes_6AS_7259AFE3B, Traes_6AS_C973891AE, Traes_2AL_B8FA2EB53, Traes_5BS_E811B7862, Traes_2DS_7F043C04B, Traes_5AL_BAEFEBC90, Traes_2DL_3952AC8A2, Traes_5DL_675497E5A, EPlTAEG00000004258,
Traes_2AS_5EBF8EF1E, EPlTAEG00000009347, Traes_6AS_D921D884D, TRAES3BF099800030CFD_g, Traes_4BS_310354823, TRAES3BF070900190CFD_g, Traes_4DS_1FDE78C1A, Traes_5BL_E71D06865, Traes_7DL_2F3D6BC0E, Traes_1DL_8C98D191A, Traes_5BL_5117B3E2A, Traes_5DL_242FBDF21, TRAES3BF172000010CFD_g, TRAES3BF018200020CFD_g, Traes_5DL_C07162B01, Traes_6BL_0991C0FA9, Traes_2AL_17232667E, TRAES3BF028600010CFD_g, TRAES3BF005000010CFD_g, Traes_4AL_152F3794F, Traes_7DL_B5FDD65FF, TRAES3BF024300010CFD_TG, Traes_2DS_E5DC48B73, Traes_4BL_2DCE41036, TRAES3BF022400040CFD_g,
Traes_4BL_225D35079, Traes_5DL_AEF2C5DF9, Traes_3DL_C0B28B652, Traes_2BS_635806D07, Traes_7DL_285701187, Traes_5DL_5AA03E65E, TRAES3BF026200070CFD_g, EPlTAEG00000001445, Traes_6BS_09E48B2F6, Traes_7DL_6EA109B8C, Traes_1BL_8EA4F6001, EPlTAEG00000000044, Traes_7AS_D82E350BA, Traes_7AS_714D2116D, Traes_1BS_749C5715D, Traes_6DL_0FE23AAD8, Traes_4BS_304E73D69, Traes_6AS_ACCBA9D69, TRAES3BF052700330CFD_g, Traes_6DL_2A99B8CDC, Traes_5BS_5B25D0BEB, Traes_2AL_76EBE4FD8, Traes_7AL_F36D340F4, Traes_5BL_AFDCCFB98, Traes_7AS_4DE0F499E,
Traes_5DL_13A1C9C96, Traes_3AS_C95C632F8, Traes_7BL_562426A67, Traes_1BS_E1C3BB5BA, Traes_1AS_3DBFFE409, Traes_4BL_29D288B35, Traes_2AL_AB86C1D1F, Traes_4DL_47037A6CB, TRAES3BF002600020CFD_g, Traes_5DL_E12C501B4, Traes_4AS_1C63E8B90, EPlTAEG00000003069, Traes_3DL_D51F9FE37, Traes_3DS_58EF51169, Traes_2BS_C2CCB6F8E, Traes_1BL_206DD5100, Traes_4BL_A68D2FA1B, Traes_2AS_60541FEFF, Traes_6DL_DE41879251, Traes_1AL_491DE5C2C, Traes_6DL_D9A94A0F1, TRAES3BF023900010CFD_g, Traes_4DS_56AEC2780, TRAES3BF016900090CFD_g, Traes_4BS_21FAEDA1D1,
Traes_2BS_EEB8BBB6B, EPlTAEG00000009336, EPlTAEG00000001018, TRAES3BF038000040CFD_g, Traes_2BL_7D2114731, Traes_7DS_EFD252778, Traes_7DL_A01504EA61, EPlTAEG00000008698, Traes_2AL_85DEC70B8, Traes_6AS_8B8229CC6, Traes_1AS_8E9AC8A5B, Traes_5DL_A936CFB8C, TRAES3BF155700030CFD_g, Traes_2BL_C75C539FD, Traes_3AS_7D4114DDC, Traes_1AL_C7FD90C13, Traes_2AL_8E2F44BE6, Traes_1BL_434A51D9D, Traes_6BL_FDC8BDE8A, EPlTAEG00000007490, Traes_1BL_4D92EE687, Traes_6DS_43F7E29BC, Traes_2BL_FDFA55060, Traes_6AS_AD1AE3C44, Traes_5DL_D5B319876,
Traes_4DS_D55C698F3, Traes_1AL_29F610E15, Traes_2AS_972F2CECA, Traes_2BL_AAE4048B6, Traes_5DL_3A965D7A6, Traes_5AL_521868848, TRAES3BF067800090CFD_g, Traes_1AL_C0FD40AEA, Traes_5DL_795B40CD2, Traes_7AS_8258199A0, Traes_5BL_B2EFA5F4A, Traes_1AS_536E18ACD, Traes_6AL_43E1105C6, Traes_1BS_79EF5B41A, Traes_2BS_C0F4037CE, Traes_1BS_107E10A97, Traes_4BS_FF50CDF64, TRAES3BF178900010CFD_g, Traes_4BL_C685736BB, Traes_6BL_ACAF0DF52, Traes_5BL_8D69C6F52, Traes_2DL_EED10DA50, Traes_4BL_7D82EE2E5, TRAES3BF080500100CFD_g, Traes_4AL_BF2AC1022,
Traes_7DL_20EC9096A, Traes_5DL_F789272F7, Traes_6DL_9026A429E, Traes_5DS_D6BA513B4, TRAES3BF138500020CFD_g, Traes_6DL_8B1038920, Traes_1AS_171AA28CA, Traes_7AL_33337F310, Traes_6AL_5621E20EA, Traes_2BL_84B9D3B7E, Traes_4AL_8D9CC6D24, Traes_5BL_DBE7485B1, Traes_1AL_09B33E005, Traes_2AL_722EEDAC2, TRAES3BF010100010CFD_g, Traes_3B_4477AA6A4, Traes_1DS_79B6C3D87, Traes_5BL_FE6694FFE, EPlTAEG00000004512, Traes_2AS_6F531FBB5, Traes_4BL_0F02B2343, Traes_6AS_DF6C22BF3, Traes_5BL_AD1AE3C44, Traes_5DL_AB980B96B, Traes_5AS_B2606FAD3,
Traes_2AS_F5C510040, Traes_6AL_FD7E876FF, Traes_1BL_A6F7A9A54, EPlTAEG00000005547, TRAES3BF014000040CFD_g, Traes_2AS_537A8D6B5, Traes_5DL_E6747E9E5, EPlTAEG00000005525, Traes_5DL_3E0A9EAF5, Traes_7AL_1D98FDA9A, Traes_2AL_33548C662, Traes_3DS_D33DC9911, TRAES3BF116100010CFD_g, Traes_1AS_79C89E16F, TRAES3BF032400070CFD_TG, Traes_1AL_97333ABA1, Traes_2AL_2B01693491, Traes_1DL_612948031, Traes_2BS_39397CD03, Traes_2BL_5425EF0F4, Traes_4AS_024E8FAF4, Traes_1AL_9C419A476, Traes_3B_3D9440ED8, TRAES3BF057800020CFD_g, EPlTAEG00000001978,
Traes_5BL_42238ABE0, Traes_1AL_F636EC6F4, Traes_5BL_FB94A02FE, Traes_2DS_DCFDFA58B, Traes_6AL_B4EE3CABB, TRAES3BF049600010CFD_g, Traes_1AL_A4A3A0A19, Traes_4DS_56FB79077, Traes_4AL_E0E01F494, Traes_4DS_A7188EE64, Traes_6AS_AF2053B40, TRAES3BF065900010CFD_g, Traes_4AL_2A2E81E05, EPlTAEG00000008119, Traes_2AS_5C7B75BC5, Traes_5BL_73E7476C2, Traes_6AL_61011E60D, TRAES3BF064900020CFD_NCG, Traes_5AL_998303D1A, Traes_1DS_DB640E6311, Traes_7BS_AFED16102, Traes_4BL_3A48D0D84, Traes_5DL_BB02CB81C, Traes_5BL_EC8906F89, Traes_4BS_EA350C5BC,
Traes_2AS_73898140B, Traes_4AL_C060BF9F6, Traes_2AS_9DF4284D3, TRAES3BF068500160CFD_g, Traes_4AL_27F2F1DB0, Traes_6BL_F9C5225EC, Traes_2DS_A380503DA, Traes_4DS_05436C940, Traes_7DL_BA8753E99, Traes_1AL_9C2D7A0A6, Traes_1DL_8A861AF40, Traes_1BL_C202F3DE1, Traes_1AS_B9D8170A7, Traes_1BS_0012F8EB1, Traes_2BS_D5CBDB1E8, Traes_7AL_82AF58D4C, Traes_1BL_F32B62E49, Traes_3AL_55170A66E, Traes_2AL_65A89094D, TRAES3BF035300130CFD_g, Traes_3DL_DEA9A414D, Traes_1AL_638400FD51, Traes_2AS_BB1E9C483, Traes_2DL_AADC2EA0F, Traes_3AS_B66BC0E49,
TRAES3BF069300050CFD_g, EPlTAEG00000010145, Traes_1BL_9F221E992, Traes_5BS_44E811FEB, Traes_7AL_9224302A9, TRAES3BF029300010CFD_g, Traes_7BL_C42723CB2, Traes_5BS_39B20151B, Traes_7DS_D1285578D, Traes_4DL_529524815, Traes_4AS_78214224F, Traes_7BS_4B3521967, Traes_5BL_50B986FF5, Traes_7AL_4BCF848F9, Traes_7AS_B9B308572, Traes_6DS_863EF220D, Traes_3DS_B4E32E833, TRAES3BF104400020CFD_TG, Traes_2DL_5B051BFD9, EPlTAEG00000003638, Traes_2AS_537EEA6B2, Traes_4BL_C8BE4839F, TRAES3BF080700040CFD_g, Traes_2BS_3B77DC6C3, Traes_4AS_931E1170D,
Traes_5BL_4456AA899, Traes_4BL_D592DBAAF, TRAES3BF135600040CFD_g, Traes_4BL_A4D02EDD8, Traes_5DS_D0075B3DA, Traes_1AS_462C8AC79, Traes_4DL_1C83E15D3, TRAES3BF050600010CFD_g, Traes_5BL_C62B7D306, Traes_1DS_03FFE1C79, Traes_6DL_31C0EE45D1, Traes_1BL_D633DA4E8, Traes_1DL_8EC90B950, EPlTAEG00000006408, Traes_5DL_754BA80D0, Traes_1BS_0CDA191A1, Traes_2DL_709C81859, Traes_7BS_07D7DA59D, Traes_1AL_F865B9A4A, Traes_2AS_7C18F8EF6, Traes_4BS_DF56DF2AF, Traes_6DL_6F3EA8EF0, Traes_2AL_6B6086A7C, Traes_5DS_DFFC6BA30, Traes_7BS_9EB0AD253,
TRAES3BF138600040CFD_g, Traes_4BL_5B2505EEF, Traes_7DL_D6C4612581, Traes_4AL_A51F384D81, Traes_2DS_F6D6A3F7A, Traes_6BL_D4C88549F, TRAES3BF034700070CFD_g, Traes_5DS_B58E43114, Traes_7AS_ECE4D94702, Traes_1BL_83928A696, Traes_2DL_B58F04C8A, EPlTAEG00000002814, Traes_5AL_3AEEB31C8, Traes_5BL_C08428870, Traes_2DL_73F565809, Traes_4AL_4B09F91AE, Traes_4AL_3D689F240, Traes_5BL_88C427BC4, Traes_7AS_AC1EE309F, Traes_2AS_61CA61AD3, EPlTAEG00000006041, Traes_5DL_8ED373628, Traes_5AL_DC104F3FE, Traes_4AL_EFF74897D, Traes_2BL_CE8450188,
Traes_2BS_E5FC13D41, Traes_7DL_FDD56DA11, Traes_2DS_BCA5E00B5, Traes_5DL_35A992BC0, TRAES3BF041300100CFD_g, Traes_4AL_950BBBFA8, TRAES3BF097400030CFD_g, Traes_6DS_4F3302912, Traes_5BL_CF41A0816, Traes_1DS_5FF8D9E2D, Traes_5BL_4DEC298F9, Traes_7BL_5F9E57F3F, TRAES3BF018300030CFD_g, Traes_4BL_26BBB083C, Traes_2AL_2CF8D0BCE, Traes_7AS_34C289BBE, Traes_1BL_9A091BB39, EPlTAEG00000007628, Traes_2AL_E2F8D46CE, Traes_4BL_EEB8BBB6B, Traes_3DL_8FB4A186E, Traes_4AS_1E6024CAD, Traes_4AL_418A24628, TRAES3BF069100020CFD_g, Traes_2AL_9D1520CB8,
Traes_1DL_1A8264FDC, Traes_1AL_4DA7AF7E5, Traes_5BS_C2ECA1414, Traes_4AS_E2173AB1D, Traes_2AS_C1C280E3E, Traes_4DL_5E59FEDBF, Traes_3AL_7FBDA0AFB, Traes_3AL_CA86C3322, Traes_2AL_AFD4437B9, EPlTAEG00000006320, Traes_4DL_A90F6D14B, Traes_2BL_76FAB7AED, Traes_2AS_304C676EA, Traes_4BL_44CCF5998, Traes_6DL_9872F14C6, Traes_5AL_BE29762BC, TRAES3BF060000070CFD_g, EPlTAEG00000008538, Traes_1BL_19E9499CD, TRAES3BF047300040CFD_g, Traes_2BS_A2AC8AAE5, Traes_5AL_BDEA2B784, EPlTAEG00000003392, EPlTAEG00000004558, Traes_2DL_2536A1C8C,
Traes_4DL_D5F73F691, Traes_4BS_FBA59B341, Traes_5DL_84D258564, Traes_3AL_0FFDB21D6, Traes_6AS_1863B0482, Traes_4BL_B92B51F5D, Traes_5BL_0973866A9, TRAES3BF014700020CFD_g, Traes_5BL_5B1D93E6D, TRAES3BF168900060CFD_g, Traes_1AL_9506A982D, Traes_4BS_D9A4219F2, Traes_5DL_AC2377B45, Traes_4AS_BE972A266, Traes_5BL_64F5B8F91, Traes_6AS_ABECDDF1D, Traes_1AL_68FA687CC, TRAES3BF136000010CFD_g, Traes_2BL_AFB41ECD8, Traes_7AL_D0075B3DA, TRAES3BF050800050CFD_g, Traes_7DL_45EB0785F, Traes_5AL_EF9A558AB, TRAES3BF060100030CFD_g, Traes_2DL_81DE66333,
Traes_5DL_469B4E877, Traes_4BS_3F66AB270, TRAES3BF114800010CFD_g, Traes_7BS_EB50DB903, Traes_6AL_111B6F71F, TRAES3BF008700030CFD_g, Traes_5BL_90FC7AB89, Traes_5AL_8954A60B6, Traes_5BL_2B5F91E4B, Traes_1AL_A5860C535, Traes_1BS_757804D58, TRAES3BF044200130CFD_g, EPlTAEG00000009394, TRAES3BF111700090CFD_g, TRAES3BF201400030CFD_g, EPlTAEG00000005780, Traes_7DL_E72E480E5, Traes_4AL_4D0EE1369, Traes_4DL_BF6DC03F1, Traes_7DL_FE072E57E, Traes_5DL_B76912F32, EPlTAEG00000007092, TRAES3BF074700030CFD_g, Traes_4AL_E6438F411, Traes_2DS_68322846A,
EPlTAEG00000008880, Traes_4BS_5D060446C, Traes_1BL_282ACB9CF, Traes_1DL_00FB1B359, Traes_2BL_6DD092914, TRAES3BF060400140CFD_g, Traes_6BS_F5534777D, Traes_5DS_6FB1116D1, Traes_3AS_BCF1DC642, Traes_2DS_7290B1488, Traes_3AL_E8A5CAA94, EPlTAEG00000004362, EPlTAEG00000007403, EPlTAEG00000000480, Traes_6BL_077708991, Traes_3AL_7F6DCF073, Traes_6AL_00EDAC7DB, Traes_5AL_3C5167A1D, Traes_1DL_E0447D170, Traes_3AS_8D918BD80, Traes_2BL_F9EE07203, Traes_1BL_8FDA952D5, Traes_5BS_587DA8974, Traes_4DL_7C1FE7A7D, Traes_1BL_34181088A,
Traes_7BL_3F3BEADA3, Traes_7DS_7622864DB, TRAES3BF109800010CFD_g, TRAES3BF073600110CFD_g, Traes_7AS_F2141DA9B, Traes_2DL_4172B9462, EPlTAEG00000008856, Traes_2AS_BDB406ADE, Traes_2BL_D647E23C6, EPlTAEG00000004112, Traes_7BL_D87173034, Traes_7DL_41A6D7A34, Traes_4DL_A2C831481, Traes_4BL_3EFFEDE44, Traes_7AS_9026A429E, TRAES3BF168400140CFD_g, Traes_5DL_36EB5A3E5, Traes_1AL_297FBF3A3, Traes_6BL_ACE5A7934, Traes_2BL_B06E350C2, Traes_1AS_F378B8E24, TRAES3BF010600150CFD_g, Traes_6AL_461C9D776, Traes_2DL_B5D7431DE, Traes_7AS_360247894,
TRAES3BF111500010CFD_g, Traes_7DS_AB84188F5, EPlTAEG00000006591, Traes_5DL_FBEF189F3, TRAES3BF137100010CFD_g, TRAES3BF109900060CFD_g, Traes_1BS_F0520EC18, Traes_4AS_EC1C28BCA, Traes_1AL_F2AE9C4C8, Traes_5BL_82D6E2064, EPlTAEG00000002929, Traes_4AL_09CB42FFB, Traes_3B_4C4F8BEDE, Traes_4DS_BB4FCE298, EPlTAEG00000003835, Traes_1DL_D25A5C76E, Traes_6AL_1DF643F06, Traes_2BL_91F9836DC, Traes_2BS_AF98B1454, Traes_1AS_4A6E603D3, Traes_2BS_68CA27524, Traes_4AS_2FBDD5B23, Traes_2AL_C37A263D9, Traes_4DL_532536E00, Traes_6DS_8D580A93D,
Traes_2AL_4264EC788, Traes_4DL_003D33B3C, Traes_2DL_E67BEDAD3, Traes_4AL_573E93FCC, EPlTAEG00000005112, Traes_3AL_4B1A25AC7, Traes_1AL_1C6B1457A, Traes_5AL_D5A6761A8, Traes_2AL_8B63EB76C, Traes_1DS_346A34A43, Traes_6AS_C2A0304A2, Traes_6DS_13E7328BE, Traes_1DL_1847B3E29, Traes_5DS_2D5BBEAAE, Traes_5DS_4A308315B, TRAES3BF091100050CFD_g, Traes_5BL_F573080E8, Traes_1BS_61FEA418F, TRAES3BF091600140CFD_g, Traes_5BL_52659996D, Traes_5DL_5A84B5972, Traes_5DL_AD4335AE2, Traes_5DL_35568A706, Traes_2AL_5AE078077, TRAES3BF035300100CFD_g,
Traes_5BL_87924B626, Traes_1DS_497F94DE1, Traes_4BS_7C5DDB3F8, Traes_1BL_50DFD3B71, Traes_5BL_E0E3EC75D, Traes_4AS_66E6E01E0, Traes_7DL_C6F8B7DBB, Traes_2BS_3F5D16C1B, Traes_2AS_12B9898A1, Traes_5BL_44A8BCF95, Traes_6AL_8B1EA1513, Traes_7DL_C54D10538, Traes_4AS_E7B757DEA, Traes_2DS_E593E738D, Traes_7DL_5740935BB, Traes_5AS_8DF82307C, Traes_7DL_28611AD8D, Traes_6BL_99E9E45C0, Traes_5DL_327C5EBE2, Traes_1BS_A78A21B9A, TRAES3BF154600010CFD_TG, Traes_1AS_1CBC21AE8, Traes_5DL_A51A4C111, TRAES3BF092000220CFD_g, Traes_6AL_AC7C1B592,
Traes_5AL_C7848DB36, Traes_6AL_597560964, Traes_3AS_CC6CD4CCD, EPlTAEG00000001361, Traes_7DS_8EF34D883, Traes_4AS_0402C0FA6, Traes_5AL_3FE725FD4, Traes_6DL_DCE081922, Traes_5BS_B18FE1F68, TRAES3BF151900070CFD_g, Traes_5AL_331B10DA8, TRAES3BF065400160CFD_g, TRAES3BF137200010CFD_g, Traes_4DS_7DF55BA13, EPlTAEG00000009311, Traes_1BL_82052052C, Traes_7AS_FCA03D0CB, Traes_5BL_127F05F26, Traes_6DL_AED30EAE0, Traes_2DS_56E6F7ABF, Traes_1AS_5D109EEF0, EPlTAEG00000005345, Traes_6DS_5DB465A4F, Traes_5BL_2748468D7, Traes_4BL_09F303BBB,
Traes_1DL_E3D1E91FD, Traes_5AS_9834DA93B, Traes_7BL_722D2FCC5, Traes_4AS_6285AE7F6, Traes_4AL_C74D21127, Traes_2DS_A8882442F, Traes_2BS_4FE2184EE, Traes_6AL_18EFECE1A, Traes_5DS_AD930AAA7, Traes_6BS_C42F5535F, Traes_2BL_92B5311B5, Traes_1DS_BDACE1560, TRAES3BF099600030CFD_g, Traes_7AL_F14DA302B, Traes_6DL_BA5FBFD7E, Traes_2BS_1BA4D61A51, TRAES3BF116800010CFD_g, Traes_7AL_90BFDDFAE, TRAES3BF076800050CFD_g, Traes_6AS_4AE6E4A0D, TRAES3BF139100040CFD_g, Traes_2BL_E797C2F07, Traes_2BL_DCEF0E679, TRAES3BF040600060CFD_ncg, EPlTAEG00000000161,
Traes_2DL_58085A5EA, Traes_4AS_A50CAB21D, Traes_2DS_814CDC3ED, Traes_5BL_54287EF3D1, Traes_3AS_9474A8C67, Traes_5BL_D4E7387C9, Traes_2AL_1E57D2592, Traes_4DL_B3E113616, Traes_5DL_81A859497, Traes_1AL_67881C38D, Traes_4BL_29FC61126, EPlTAEG00000004130, Traes_4BL_93204F617, Traes_1DL_4CFBFAC6C, EPlTAEG00000002293, Traes_6AS_63E14DFFC, Traes_6BL_67725F06B, Traes_1AL_64102855F, Traes_7AS_73E4E6775, Traes_1DS_0435E9A1F, Traes_2DL_892F83E0B, Traes_2BL_57F4BCE9B, Traes_5BS_A2F164A64, Traes_5BL_A6B94E89A1, Traes_5BL_877AD3678,
Traes_5BL_1638411DC, Traes_5BL_9FDF53F78, Traes_1BL_9231C2A42, Traes_2BS_539B0CDFE, Traes_7AS_7825A6BBB, Traes_1BS_0A01839E8, Traes_4DS_747D5D3CA, Traes_2DS_1626F8F14, Traes_1BS_8CD7AE78A, Traes_7AL_F507A9C43, Traes_5DL_5DA6E1A09, Traes_1BS_B9EE3E150, Traes_2BS_6DFD98F11, TRAES3BF139100070CFD_g, TRAES3BF115600060CFD_TG, Traes_5DL_36CD3229A, Traes_2BS_F3097F116, Traes_4AL_B14C0D73F, Traes_2BS_3CA3948CC, Traes_6BS_CA8516D45, Traes_2DL_DFBF605BC, Traes_5DS_F4FF9BB2F, EPlTAEG00000005321, TRAES3BF021800100CFD_g, Traes_2BL_4A55766C7,
Traes_1AS_FB173A5B8, Traes_6AS_375237984, Traes_6AS_D13D4E83D, Traes_4DS_6C4F73D6F, TRAES3BF039800010CFD_g, Traes_1DS_A56C094A2, Traes_4AL_48A716ECE, TRAES3BF151800040CFD_g, Traes_4DS_BEC810C3D, Traes_1BL_0EB0C09BD, Traes_7AL_ED4188A20, Traes_4AL_5D8DBD235, Traes_2DL_DE3909A32, TRAES3BF035300170CFD_g, Traes_2AL_EE440057B, Traes_7DS_C8DE00FB5, Traes_7BL_DAA2D9C36, TRAES3BF008800070CFD_g, Traes_6AL_86CD2C27C, Traes_7AL_04C7DF2DE, Traes_2DL_540050272, Traes_3DS_754C42C06, Traes_4DS_EC313BA2F, Traes_6AS_706F252FA, Traes_4BS_6606810F5,
Traes_4BL_80E33158E, Traes_5DL_1D17F685A, EPlTAEG00000009743, Traes_1BL_62638D67D, TRAES3BF007300100CFD_TG, EPlTAEG00000003961, Traes_4AL_234E1CDF6, Traes_5BS_D1BA3D7D3, Traes_5DS_2D7CED3191, EPlTAEG00000007359, Traes_2DL_0F555772A, Traes_4BS_410CDF5FA, Traes_3AS_75C4246BB, Traes_2AS_D9B22FAE2, Traes_3DS_A49C7987F, Traes_1AL_7C3E4A07E, Traes_5AL_A767FDC45, Traes_2BL_CA9AD042B, TRAES3BF050200030CFD_g, Traes_4DL_9A22B9B6D, Traes_5DS_16F2A41E2, Traes_4BS_A86213875, Traes_2BL_8FB3BFBD7, Traes_1AL_3D9EA5952, Traes_6BS_D49FE8152,
Traes_4AL_029762F50, Traes_6AS_71FFC6817, Traes_1DS_D647E23C6, Traes_1BS_C6599EAB01, Traes_2AL_32F31ABD8, Traes_6DS_C9D764516, Traes_2AL_B2FFD8D01, Traes_4BL_95A0E40C5, Traes_1DL_FD9D52784, Traes_4AS_965BCB04D, Traes_6BS_DCB87A6481, Traes_4AS_DAA2D9C36, Traes_2BL_3C4CBA04A, Traes_7AS_1FF425026, TRAES3BF018000010CFD_g, Traes_3DL_4C6CB54E0, Traes_4DL_5BBB45AF3, Traes_1DL_8A3DD74A8, TRAES3BF111900010CFD_g, Traes_1AL_35F140363, Traes_6DS_61DE5CB14, Traes_5BS_CFBE4B8F1, EPlTAEG00000007431, Traes_3DL_EA8EFA467, Traes_1BL_F1066854B,
Traes_7AS_5AC6B6A80, Traes_2BL_8A0970FD9, Traes_5AL_81745FA28, EPlTAEG00000008773, Traes_2AL_15A7BB684, Traes_2BL_8339D35AC, Traes_4BS_F5534777D, EPlTAEG00000007825, Traes_4BS_821DF1975, Traes_1AL_DFD344287, Traes_4BS_A6889972D, Traes_3DL_994063F43, Traes_5BS_5F0F22D1F1, Traes_5DL_02DC1BE45, Traes_4DS_F3750ABFD, Traes_4BL_8FD2DD629, Traes_6AS_87BF09639, Traes_4DL_B47E6C12D, Traes_4DL_0931069C2, Traes_2DS_3B60DCFE9, Traes_2DS_EE20139F8, Traes_3DL_81EA79193, EPlTAEG00000002813, Traes_6AL_B1BBBE216, Traes_4BL_AF74BC98E
